Histidine metabolism - Marinivivus vitaminiproducens
KEGG pathway mvp00340
Organism: Marinivivus vitaminiproducens (Prokaryotes > Bacteria > Alphaproteobacteria > Marinivivus)
Genes are placed on KEGG's reference pathway by orthology. The organism may not use every step.
Only part of this genome's gene assignments is listed here.
Class: Metabolism > Amino acid metabolism

[Reactions]
* 3-(Imidazol-4-yl)-2-oxopropyl phosphate <=> L-Histidinol phosphate. L-Histidinol phosphate + 2-Oxoglutarate <=> 3-(Imidazol-4-yl)-2-oxopropyl phosphate + L-Glutamate (R03243, EC 2.6.1.9). Catalysed by histidinol-phosphate aminotransferase: hisC (P4R82_20155).
